TRNA-queuosine biosynthesis in Eubacterium callanderi

Class: tRNA modification. Proteins placed by automatic annotation (unreviewed entries).

Member: tRNA-guanosine(34) preQ1 transglycosylase (EC 2.4.2.29). Genes: tgt (ELI_3654, E3GG70)
  7-aminomethyl-7-carbaguanine + guanosine(34) in tRNA = 7-aminomethyl-7-carbaguanosine(34) in tRNA + guanine [RHEA:24104]
Member: S-adenosylmethionine:tRNA ribosyltransferase-isomerase (EC 2.4.99.17). Genes: queA (ELI_3655, E3GG71)
  7-aminomethyl-7-carbaguanosine(34) in tRNA + S-adenosyl-L-methionine = epoxyqueuosine(34) in tRNA + adenine + L-methionine + 2 H(+) [RHEA:32155]
